Organism: Rattus norvegicus (translated from human by orthology)

Regulation collected from pathway and interaction resources:
- A0A0G2JSI8 regulates transcription of [this gene product] [HTRIdb; PMID 20610535]

Target: Fsd1l
Identifier: A0A0G2JZ60